Organism: Nonomuraea ATCC 55076, genome GCF_002057455.1 (Actinomycetota); 12 of 14 orthologous groups of one pathway present.

- GlnS, Glutamyl-tRNA synthetase (COG0008; EC 6.1.1.17): BKM31_RS53995 (WP_080045531.1, 457 aa)
- HemA, Glutamyl-tRNA reductase (COG0373; EC 1.2.1.70): BKM31_RS43490 (WP_080043665.1, 418 aa)
- HemL, Glutamate-1-semialdehyde aminotransferase (COG0001; EC 5.4.3.8): BKM31_RS43465 (WP_080043660.1, 429 aa), BKM31_RS55095 (WP_080045705.1, 405 aa)
- HemB, Delta-aminolevulinic acid dehydratase (porphobilinogen synthase) (COG0113; EC 4.2.1.24): BKM31_RS43475 (WP_080043662.1, 327 aa)
- HemC, Porphobilinogen deaminase (COG0181; EC 2.5.1.61): BKM31_RS07895 (WP_080037530.1, 311 aa), BKM31_RS43485 (WP_080043664.1, 306 aa)
- HemD, Uroporphyrinogen-III synthase (COG1587; EC 4.2.1.75): BKM31_RS06310 (WP_080037223.1, 388 aa), BKM31_RS43480 (WP_155128708.1, 504 aa)
- HemE, Uroporphyrinogen-III decarboxylase (COG0407; EC 4.1.1.37): BKM31_RS01155 (WP_268967003.1, 330 aa)
- HemN, Coproporphyrinogen III oxidase, SAM-dependent (COG0635; EC 1.3.98.3): BKM31_RS33550 (WP_080047134.1, 406 aa), BKM31_RS37515 (WP_080042626.1, 423 aa)
- FldA, Protoporphyrinogen IX dehydrogenase (menaquionone) (COG0716; EC 1.3.5.3): BKM31_RS19165 (WP_080039443.1, 172 aa), BKM31_RS64160 (WP_080037762.1, 172 aa)
- HemY, Protoporphyrinogen IX oxidase (COG1232; EC 1.3.3.4): BKM31_RS01165 (WP_230465935.1, 467 aa)
- HemH, Protoheme ferro-lyase (ferrochelatase) (COG0276; EC 4.99.1.1): BKM31_RS00515 (WP_080036253.1, 316 aa)
- CysG2, Siroheme synthase (precorrin-2 oxidase/ferrochelatase domain) (COG1648; EC 1.3.1.76): BKM31_RS57200 (WP_080046069.1, 410 aa)
Not found in this genome: HemF (COG0408), HemJ (COG1981)

Pathway or system: Heme biosynthesis.
